Organism: Glycine max
Source: MapMan bin assignment (PLAZA 5.0)

Genes assigned to this bin (2):
- LOC100800596 (exportin-T)
- LOC100812358 (exportin-T)

MapMan bin: Protein translocation > nucleus > nucleocytoplasmic transport > cargo receptor activities > export karyopherin (XPO3/XPOT)
Identifier: 23.5.1.2.11
Parent bin: Protein translocation > nucleus > nucleocytoplasmic transport > cargo receptor activities
